A KEGG organism pathway
Organism: Bartonella australis (Prokaryotes > Bacteria > Alphaproteobacteria > Bartonella)
Derived from the reference map by orthology, which does not show that the pathway is active here.

[Genes]
trnM (BAnh1_t030): tRNA-Met [K14230]
trnM (BAnh1_t031): tRNA-Met [K14230]
trnM (BAnh1_t033): tRNA-Met [K14230]
trnM (BAnh1_t037): tRNA-Met [K14230]
dnaK (BAnh1_00710): molecular chaperone DnaK [K04043]
groEL (BAnh1_10450): chaperonin GroEL [K04077; EC 5.6.1.7]

The pathway described above: Integrated stress response (ISR) signaling pathway - Bartonella australis
KEGG pathway baus04156
Class: Cellular Processes > Cell growth and death
